Organism: Paraburkholderia bryophila. Proteins placed by automatic annotation (unreviewed entries).

Sub-pathway: D-glyceraldehyde 3-phosphate and glycerone phosphate from D-glucose
Step 2 of 4: glucose-6-phosphate isomerase (EC 5.3.1.9). Genes: pgi (GGD40_000698, A0A7Y9WI12)
  alpha-D-glucose 6-phosphate = beta-D-fructose 6-phosphate [RHEA:11816]
Step 4 of 4: fructose-bisphosphate aldolase (EC 4.1.2.13). Genes: GGD40_003211 (A0A7Y9WNE6), GGD40_007379 (A0A7Y9WWL9)
  beta-D-fructose 1,6-bisphosphate = D-glyceraldehyde 3-phosphate + dihydroxyacetone phosphate [RHEA:14729]

Sub-pathway: D-glyceraldehyde 3-phosphate from glycerone phosphate
Step 1 of 1: triose-phosphate isomerase (EC 5.3.1.1). Genes: tpiA (GGD40_001440, A0A7Y9WKL1)
  D-glyceraldehyde 3-phosphate = dihydroxyacetone phosphate [RHEA:18585]

Sub-pathway: pyruvate from D-glyceraldehyde 3-phosphate
Step 2 of 5: phosphoglycerate kinase (EC 2.7.2.3). Genes: pgk (GGD40_003209, A0A7Y9WNY9)
  (2R)-3-phosphoglycerate + ATP = (2R)-3-phospho-glyceroyl phosphate + ADP [RHEA:14801]
Step 3 of 5: phosphoglycerate mutase (2,3-diphosphoglycerate-dependent) (EC 5.4.2.11); phosphoglycerate mutase (2,3-diphosphoglycerate-independent) (EC 5.4.2.12). Genes: gpmA (GGD40_002201, A0A7Y9WC85)
  (2R)-2-phosphoglycerate = (2R)-3-phosphoglycerate [RHEA:15901]
Step 4 of 5: phosphopyruvate hydratase (EC 4.2.1.11). Genes: eno (GGD40_004091, A0A7Y9WPD6)
  (2R)-2-phosphoglycerate = phosphoenolpyruvate + H2O [RHEA:10164]
Step 5 of 5: pyruvate kinase (EC 2.7.1.40). Genes: GGD40_003210 (A0A7Y9WP45)
  pyruvate + ATP = phosphoenolpyruvate + ADP + H(+) [RHEA:18157]

Pathway: glycolysis (carbohydrate degradation) in Paraburkholderia bryophila.
